L-threonine biosynthesis in Segetibacter aerophilus

Class: Amino-acid biosynthesis. Proteins placed by automatic annotation (unreviewed entries).

Sub-pathway: L-threonine from L-aspartate
Step 1 of 5: aspartate kinase (EC 2.7.2.4). Genes: SAE01_41650 (A0A512BI56), lysC (SAE01_45400, A0A512BJA1)
  L-aspartate + ATP = 4-phospho-L-aspartate + ADP [RHEA:23776]
Step 1 of 5: aspartate kinase (EC 2.7.2.4); homoserine dehydrogenase (EC 1.1.1.3). Genes: thrA (SAE01_23180, A0A512BCY2)
  L-aspartate + ATP = 4-phospho-L-aspartate + ADP [RHEA:23776]
  L-homoserine + NAD(+) = L-aspartate 4-semialdehyde + NADH + H(+) [RHEA:15757]
  L-homoserine + NADP(+) = L-aspartate 4-semialdehyde + NADPH + H(+) [RHEA:15761]
Step 2 of 5: aspartate-semialdehyde dehydrogenase (EC 1.2.1.11). Genes: asd (SAE01_43050, A0A512BIK6)
  L-aspartate 4-semialdehyde + phosphate + NADP(+) = 4-phospho-L-aspartate + NADPH + H(+) [RHEA:24284]
Step 3 of 5: homoserine dehydrogenase (EC 1.1.1.3). Genes: SAE01_17800 (A0A512BBD6)
  L-homoserine + NADP(+) = L-aspartate 4-semialdehyde + NADPH + H(+) [RHEA:15761]
Step 4 of 5: homoserine kinase (EC 2.7.1.39). Genes: thrB (SAE01_41390, A0A512BI62)
  L-homoserine + ATP = O-phospho-L-homoserine + ADP + H(+) [RHEA:13985]
Step 5 of 5: threonine synthase (EC 4.2.3.1). Genes: thrC (SAE01_38440, A0A512BH93), SAE01_41400 (A0A512BI29)
  O-phospho-L-homoserine + H2O = L-threonine + phosphate [RHEA:10840]
